# Sphingolipid metabolism - Streptomyces solicamelliae
KEGG pathway ssoc00600
Organism: Streptomyces solicamelliae (Prokaryotes > Bacteria > Actinomycetota > Streptomyces)
The steps and any description are KEGG's general ones. This genome's genes are matched to them by orthology.
Class: Metabolism > Lipid metabolism

[Reactions]
Glucosylceramide => N-Acylsphingosine. Glucosylceramide + H2O <=> D-Glucose + N-Acylsphingosine (R01498, EC 3.2.1.45). Catalysed by glucosylceramidase: ABZO31_25340.
Gangliotriaosylceramide-II3 sulfate => Lactosylceramide sulfate. Gangliotriaosylceramide-II3 sulfate + H2O <=> Lactosylceramide sulfate + N-Acetyl-D-galactosamine (R12963, EC 3.2.1.52). Catalysed by hexosaminidase: ABZO31_11790, ABZO31_12355, ABZO31_20545.
Globoside => alpha-D-Galactosyl-(1->4)-beta-D-galactosyl-(1->4)-beta-D-glucosyl-(1<->1)-ceramide. alpha-D-Galactosyl-(1->4)-beta-D-galactosyl-(1->4)-beta-D-glucosyl-(1<->1)-ceramide + N-Acetyl-D-galactosamine <=> Globoside + H2O (R04184, EC 3.2.1.52). Catalysed by hexosaminidase: ABZO31_11790, ABZO31_12355, ABZO31_20545.
N-Acetyl-D-galactosaminyl-(N-acetylneuraminyl)-D-galactosyl-D-glucosylceramide => GM3. N-Acetyl-D-galactosaminyl-(N-acetylneuraminyl)-D-galactosyl-D-glucosylceramide + H2O <=> GM3 + N-Acetyl-D-galactosamine (R04586, EC 3.2.1.52). Catalysed by hexosaminidase: ABZO31_11790, ABZO31_12355, ABZO31_20545.
GA2 => Lactosylceramide. GA2 + H2O <=> Lactosylceramide + N-Acetyl-D-galactosamine (R03492, EC 3.2.1.52). Catalysed by hexosaminidase: ABZO31_11790, ABZO31_12355, ABZO31_20545.
D-Glucosylsphingosine => Sphingosine. D-Glucosylsphingosine + H2O <=> D-Glucose + Sphingosine (R13178, EC 3.2.1.45). Catalysed by glucosylceramidase: ABZO31_25340.
